A KEGG organism pathway
Organism: Naumovozyma castellii (Eukaryotes > Fungi > Ascomycetes > Saccharomycetes)
Projected from a reference pathway through KEGG orthologs, so not all of it need apply to this organism.

[Reactions]
* D-Glucuronate <=> L-Gulonate. L-Gulonate + NADP+ <=> D-Glucuronate + NADPH + H+ (R01481, EC 1.1.1.2). Catalysed by alcohol dehydrogenase (NADP+): NCAS0C03020 (NCAS_0C03020), NCAS0D01220 (NCAS_0D01220).
* Xylitol <=> D-Xylulose. Xylitol + NAD+ <=> D-Xylulose + NADH + H+ (R01896, EC 1.1.1.9). Catalysed by D-xylulose reductase: NCAS0J00300 (NCAS_0J00300).
* D-Xylulose <=> D-Xylulose 5-phosphate. ATP + D-Xylulose <=> ADP + D-Xylulose 5-phosphate (R01639, EC 2.7.1.17). Catalysed by xylulokinase: NCAS0A07170 (NCAS_0A07170).
* D-Glucose 1-phosphate => UDP-glucose. UTP + D-Glucose 1-phosphate <=> Diphosphate + UDP-glucose (R00289, EC 2.7.7.9). Catalysed by UTP--glucose-1-phosphate uridylyltransferase: NCAS0A12570 (NCAS_0A12570).
* Xylitol <=> D-Xylose. Xylitol + NADP+ <=> D-Xylose + NADPH + H+ (R01431, EC 1.1.1.307, 1.1.1.431). Catalysed by D-xylose reductase: NCAS0A06660 (NCAS_0A06660).
* D-Xylose => Xylitol. Xylitol + NAD+ <=> D-Xylose + NADH + H+ (R09477, EC 1.1.1.307, 1.1.1.430). Catalysed by D-xylose reductase: NCAS0A06660.
* D-Ribulose 5-phosphate <=> D-Xylulose 5-phosphate (R01529, EC 5.1.3.1). Catalysed by ribulose-phosphate 3-epimerase: NCAS0A09680 (NCAS_0A09680).
* D-Ribulose <=> D-Ribulose 5-phosphate. ATP + D-Ribulose <=> ADP + D-Ribulose 5-phosphate (R01526, EC 2.7.1.47). Catalysed by D-ribulokinase: NCAS0B03870 (NCAS_0B03870).

The pathway described above: Pentose and glucuronate interconversions - Naumovozyma castellii
KEGG pathway ncs00040
Class: Metabolism > Carbohydrate metabolism
